A KEGG organism pathway
Organism: Acinetobacter variabilis (Prokaryotes > Bacteria > other Gammaproteobacteria > Acinetobacter)
Derived from the reference map by orthology, which does not show that the pathway is active here.

## Reactions
* 1-Hydroxymethylnaphthalene => 1-Naphthaldehyde. 1-Hydroxymethylnaphthalene + NAD+ <=> 1-Naphthaldehyde + NADH + H+ (R06917, EC 1.1.1.1). Catalysed by alcohol dehydrogenase: dhaT (RYU24_08450), gbsB (RYU24_12910); S-(hydroxymethyl)glutathione dehydrogenase / alcohol dehydrogenase: adhC (RYU24_15010).
* (2-Naphthyl)methanol => 2-Naphthaldehyde. (2-Naphthyl)methanol + NAD+ <=> 2-Naphthaldehyde + NADH + H+ (R06927, EC 1.1.1.1). Catalysed by alcohol dehydrogenase: dhaT, gbsB; S-(hydroxymethyl)glutathione dehydrogenase / alcohol dehydrogenase: adhC.

Name of this pathway: Naphthalene degradation - Acinetobacter variabilis
KEGG pathway avb00626
Class: Metabolism > Xenobiotics biodegradation and metabolism
